Organism: Musa acuminata
Source: MapMan bin assignment (PLAZA 5.0)

Subunit alpha (2):
Ma04_g22970, Ma07_g04630

Subunit beta (2):
Ma04_g06690, Ma04_g13660

MapMan bin: RNA biosynthesis > RNA polymerase II-dependent transcription > transcription initiation > TFIIe basal transcription factor heterodimer
Identifier: 15.3.3.3
Parent bin: RNA biosynthesis > RNA polymerase II-dependent transcription > transcription initiation
Child terms with annotated genes: RNA biosynthesis > RNA polymerase II-dependent transcription > transcription initiation > TFIIe basal transcription factor heterodimer > subunit alpha (2); RNA biosynthesis > RNA polymerase II-dependent transcription > transcription initiation > TFIIe basal transcription factor heterodimer > subunit beta (2)
